A KEGG organism pathway
Organism: Fibrella aestuarina (Prokaryotes > Bacteria > Bacteroidota > Fibrella)
Derived from the reference map by orthology, which does not show that the pathway is active here.

[Reactions]
- 1,2-Diacyl-sn-glycerol => Phosphatidate. ATP + 1,2-Diacyl-sn-glycerol <=> ADP + Phosphatidate (R02240, EC 2.7.1.107). Catalysed by diacylglycerol kinase (ATP): FAES_1893.
- Phosphatidylcholine => Choline phosphate + 1,2-Diacyl-sn-glycerol. Phosphatidylcholine + H2O <=> 1,2-Diacyl-sn-glycerol + Choline phosphate (R01312, EC 3.1.4.3). Catalysed by phospholipase C: plcN (FAES_4673).
- sn-Glycerol 3-phosphate <=> Glycerone phosphate. sn-Glycerol 3-phosphate + NAD+ <=> Glycerone phosphate + NADH + H+ (R00842, EC 1.1.1.94). Catalysed by glycerol-3-phosphate dehydrogenase (NAD(P)+): FAES_0558.
- 1-Acyl-sn-glycerol 3-phosphate => Phosphatidate. Phosphatidate + CoA <=> 1-Acyl-sn-glycerol 3-phosphate + Acyl-CoA (R02241, EC 2.3.1.51). Catalysed by 1-acyl-sn-glycerol-3-phosphate acyltransferase: plsC1 (FAES_0240), plsC3 (FAES_2146).
- sn-Glycerol 3-phosphate <=> Glycerone phosphate. sn-Glycerol 3-phosphate + NADP+ <=> Glycerone phosphate + NADPH + H+ (R00844, EC 1.1.1.94). Catalysed by glycerol-3-phosphate dehydrogenase (NAD(P)+): FAES_0558.
- sn-Glycerol 3-phosphate <=> Glycerone phosphate. sn-Glycerol 3-phosphate + FAD <=> Glycerone phosphate + FADH2 (R00848, EC 1.1.5.3). Catalysed by glycerol-3-phosphate dehydrogenase: glpD (FAES_0648).
- sn-Glycerol 3-phosphate => 1-Acyl-sn-glycerol 3-phosphate. Acyl phosphate + sn-Glycerol 3-phosphate <=> 1-Acyl-sn-glycerol 3-phosphate + Orthophosphate (R12241, EC 2.3.1.275). Catalysed by acyl phosphate:glycerol-3-phosphate acyltransferase: FAES_0816.
- Phosphatidylethanolamine => Ethanolamine phosphate + 1,2-Diacyl-sn-glycerol. Phosphatidylethanolamine + H2O <=> 1,2-Diacyl-sn-glycerol + Ethanolamine phosphate (R02052, EC 3.1.4.3). Catalysed by phospholipase C: plcN.
- Phosphatidylglycerol => 1,2-Diacyl-sn-glycerol + 1,2-Diacyl-sn-glycerol. Phosphatidylglycerol + H2O <=> 1,2-Diacyl-sn-glycerol + sn-Glycerol 3-phosphate (R02027, EC 3.1.4.3). Catalysed by phospholipase C: plcN.

The pathway described above: Glycerophospholipid metabolism - Fibrella aestuarina
KEGG pathway fae00564
Class: Metabolism > Lipid metabolism

[Modules complete in this genome]
- Phosphatidylethanolamine (PE) biosynthesis, PA => PS => PE (M00093)
